Organism: Streptomyces monashensis. Proteins placed by automatic annotation (unreviewed entries).

Member: glucose-1-phosphate adenylyltransferase (EC 2.7.7.27). Genes: glgC (BIV23_25740, A0A1S2Q7Y8)
  alpha-D-glucose 1-phosphate + ATP + H(+) = ADP-alpha-D-glucose + diphosphate [RHEA:12120]
Member: maltokinase (EC 2.7.1.175). Genes: BIV23_36200 (A0A1S2PJI3), BIV23_12180 (A0A1S2QIM0)
  D-maltose + ATP = alpha-maltose 1-phosphate + ADP + H(+) [RHEA:31915]
Other members. Genes: glgB (BIV23_36205, A0A1S2PJE8), glgB (BIV23_12185, A0A1S2QH34)

Pathway: glycogen biosynthesis (glycan biosynthesis) in Streptomyces monashensis.
